# RNA biosynthesis > organelle machineries > RNA polymerase activities > plastid-encoded RNA polymerase (PEP) complex > essentiell co-factors > PAP5/TAC12 component

Organism: Arabidopsis thaliana
Source: MapMan bin assignment (Mercator4 X4, Ensembl Plants 39)

Genes assigned to this bin (1):
- PTAC12 (plastid transcriptionally active 12)

Identifier: 15.9.1.2.2.5
Parent bin: RNA biosynthesis > organelle machineries > RNA polymerase activities > plastid-encoded RNA polymerase (PEP) complex > essentiell co-factors
